Oxidative phosphorylation in Perkinsus chesapeaki

Class: Energy metabolism. Proteins placed by automatic annotation (unreviewed entries).

Member: cytochrome-c oxidase (EC 7.1.1.9). Genes: cox1 (F8SRI7)
  4 Fe(II)-[cytochrome c] + O2 + 8 H(+)(in) = 4 Fe(III)-[cytochrome c] + 2 H2O + 4 H(+)(out) [RHEA:11436]
